Organism: Streptomyces oceani. Proteins placed by automatic annotation (unreviewed entries).

Sub-pathway: XMP from IMP
Step 1 of 1: IMP dehydrogenase (EC 1.1.1.205). Genes: guaB (AN216_11720, A0A1E7KHZ4)
  IMP + NAD(+) + H2O = XMP + NADH + H(+) [RHEA:11708]

Pathway: XMP biosynthesis via de novo pathway (purine metabolism) in Streptomyces oceani.
